One subsystem of Gut microbiome atlas model msp_0650, a genome-scale metabolic model of unclassified Agathobaculum (metagenomic species pangenome msp_0650): 26 reactions.
The model file names no subsystems; reactions are grouped by the subsystem or pathway that their identifiers have in BiGG, VMH, KEGG or MetaCyc, so a group may be only a fragment of its pathway.

reaction | equation | compartment | EC | gene rule | PMID
S-Adenosyl-L-homocysteine homocysteinylribohydrolase | H2O + S-Adenosyl-homocysteine <=> Adenine + S-Ribosylhomocysteine | cytosol | 3.2.2.9 | - | -
5'-Methylthioadenosine:orthophosphate | Phosphate + H+ + 5-Methylthioadenosine <=> Adenine + methylthioribose-1-phosphate | cytosol | 2.4.2.28 | - | -
5-Methylthio-5-deoxy-D-ribose-1-phosphate ketol-isomerase | methylthioribose-1-phosphate <=> methylthioribulose-1-phosphate | cytosol | 5.3.1.23 | - | -
S-Methyl-5-thio-D-ribulose-1-phosphate hydro-lyase | methylthioribulose-1-phosphate => H2O + 2,3-diketo5-methylthio-1-phosphopentane | cytosol | 4.2.1.109 | - | -
serine O-acetyltransferase | Acetyl-CoA + L-Serine => CoA + O-Acetyl-L-serine | cytosol | 2.3.1.30 | - | -
O3-Acetyl-L-serine acetate-lyase (adding hydrogen sulfide) | H2S + O-Acetyl-L-serine => Acetate + H+ + L-Cysteine | cytosol | 2.5.1.47, 2.5.1.65, 4.2.99.8 | - | -
L-Cysteine L-homocysteine-lyase (deaminating) | H2O + L-Cysteine => NH3 + Pyruvate + H2S | cytosol | 4.1.99.1, 4.4.1.1, 4.4.1.8 | - | -
L-Cystine Lysteine-lyase (deaminating) | H2O + L-Cystine <=> NH3 + Pyruvate + Thiocysteine | cytosol | 4.4.1.1, 4.4.1.8 | - | -
3-sulfolactate bisulfite-lyase | 3-Sulfolactate <=> Pyruvate + Sulfite | cytosol | 4.4.1.24 | - | -
O-Acetyl-L-homoserine acetate-lyase (adding methanethiol) | H2S + O-Acetyl-L-homoserine => Acetate + H+ + Homocysteine | cytosol | 2.5.1.49, 4.2.99.8, 4.2.99.10 | - | -
5-Methyltetrahydrofolate:L-homocysteine S-methyltransferase | 5-Methyltetrahydrofolate + Homocysteine => L-Methionine + Tetrahydrofolate | cytosol | 2.1.1.13, 2.1.1.14 | - | -
ATP:L-methione S-adenosyltransferase | H2O + ATP + L-Methionine <=> Phosphate + PPi + S-Adenosyl-L-methionine | cytosol | 2.5.1.6 | - | -
S-Adenosyl-L-methionine carboxy-lyase | S-Adenosyl-L-methionine + H+ => CO2 + S-Adenosylmethioninamine | cytosol | 4.1.1.50 | - | -
S-Adenosylmethioninamine:putrescine 3-aminopropyltransferase | Putrescine + S-Adenosylmethioninamine => H+ + 5-Methylthioadenosine + Spermidine | cytosol | 2.5.1.16 | - | -
S-Adenosylmethioninamine:putrescine 3-aminopropyltransferase | Spermidine + S-Adenosylmethioninamine => H+ + 5-Methylthioadenosine + Spermine | cytosol | 2.5.1.16, 2.5.1.22 | - | -
L-Methionine methanethiol-lyase (deaminating) | H2O + L-Methionine <=> NH3 + 2-Oxobutyrate + MTTL | cytosol | 4.4.1.11 | - | -
L-Cysteine:oxygen oxidoreductase | O2 + L-Cysteine => H+ + 3-Sulfinoalanine | cytosol | 1.13.11.20 | - | -
L-Cysteine:2-oxoglutarate aminotransferase | 2-Oxoglutarate + L-Cysteine <=> L-Glutamate + Mercaptopyruvate | cytosol | 2.6.1.3, 2.6.1.1 | - | -
L-Cysteate:2-oxoglutarate aminotransferase | 2-Oxoglutarate + L-Cysteate <=> L-Glutamate + 3-Sulfopyruvate | cytosol | 2.6.1.1 | - | -
3-Sulfino-L-alanine:2-oxoglutarate aminotransferase | L-Glutamate + 3-Sulfinopyruvate => 2-Oxoglutarate + 3-Sulfinoalanine | cytosol | 2.6.1.1 | - | -
(R)-2-Hydroxyacid:NAD+ oxidoreductase | NADH + H+ + 3-Sulfopyruvate => NAD + (S)-3-Sulfolactate | cytosol | 1.1.1.272 | - | -
3-Mercaptolactate:NAD+ oxidoreductase | NADH + H+ + Mercaptopyruvate => NAD + 3-Mercaptolactate | cytosol | 1.1.1.27 | - | -
L-Serine hydro-lyase (deaminating) | L-Serine <=> H2O + Dehydroalanine | cytosol | 4.3.1.17 | - | -
Acetyl-CoA:L-homoserine O-acetyltransferase | Acetyl-CoA + L-Homoserine => CoA + O-Acetyl-L-homoserine | cytosol | 2.3.1.31 | - | -
O-Acetyl-L-homoserine acetate-lyase (adding methanethiol) | H2S2O3 + O-Acetyl-L-homoserine + trdrd => Acetate + Sulfite + Homocysteine + trdox | cytosol | 2.5.1.49 | - | -
Succinyl-CoA:L-homoserine O-succinyltransferase | Succinyl-CoA + L-Homoserine => CoA + O-Succinyl-L-homoserine | cytosol | 2.3.1.46 | - | -

Subsystem: Cysteine and methionine metabolism